A KEGG organism pathway
Organism: Providencia vermicola (Prokaryotes > Bacteria > Enterobacteria > Providencia)
The steps and any description are KEGG's general ones. This genome's genes are matched to them by orthology.

[Reactions]
7-Methyl-3-oxo-6-octenoyl-CoA => 5-Methylhex-4-enoyl-CoA. 7-Methyl-3-oxo-6-octenoyl-CoA + CoA <=> 5-Methylhex-4-enoyl-CoA + Acetyl-CoA (R08091, EC 2.3.1.16). Catalysed by acetyl-CoA acyltransferase: fadA (G3341_02655), fadI (G3341_07825).
(2E)-5-Methylhexa-2,4-dienoyl-CoA => 3-Hydroxy-5-methylhex-4-enoyl-CoA. (2E)-5-Methylhexa-2,4-dienoyl-CoA + H2O <=> 3-Hydroxy-5-methylhex-4-enoyl-CoA (R08093, EC 4.2.1.17). Catalysed by enoyl-CoA hydratase: G3341_00980; 3-hydroxyacyl-CoA dehydrogenase / enoyl-CoA hydratase / 3-hydroxybutyryl-CoA epimerase: fadJ (G3341_07830); 3-hydroxyacyl-CoA dehydrogenase / enoyl-CoA hydratase / 3-hydroxybutyryl-CoA epimerase / enoyl-CoA isomerase: fadB (G3341_02660).
3-Hydroxy-5-methylhex-4-enoyl-CoA => 5-Methyl-3-oxo-4-hexenoyl-CoA. 3-Hydroxy-5-methylhex-4-enoyl-CoA + NAD+ <=> 5-Methyl-3-oxo-4-hexenoyl-CoA + NADH + H+ (R08094, EC 1.1.1.35). Catalysed by 3-hydroxyacyl-CoA dehydrogenase / enoyl-CoA hydratase / 3-hydroxybutyryl-CoA epimerase: fadJ; 3-hydroxyacyl-CoA dehydrogenase / enoyl-CoA hydratase / 3-hydroxybutyryl-CoA epimerase / enoyl-CoA isomerase: fadB.
5-Methyl-3-oxo-4-hexenoyl-CoA => 3-Methylcrotonyl-CoA. 5-Methyl-3-oxo-4-hexenoyl-CoA + CoA <=> 3-Methylcrotonyl-CoA + Acetyl-CoA (R08095, EC 2.3.1.16). Catalysed by acetyl-CoA acyltransferase: fadA, fadI.
cis-2-Methyl-5-isopropylhexa-2,5-dienoyl-CoA => 3-Hydroxy-2,6-dimethyl-5-methylene-heptanoyl-CoA. cis-2-Methyl-5-isopropylhexa-2,5-dienoyl-CoA + H2O <=> 3-Hydroxy-2,6-dimethyl-5-methylene-heptanoyl-CoA (R06411, EC 4.2.1.17). Catalysed by enoyl-CoA hydratase: G3341_00980; 3-hydroxyacyl-CoA dehydrogenase / enoyl-CoA hydratase / 3-hydroxybutyryl-CoA epimerase: fadJ; 3-hydroxyacyl-CoA dehydrogenase / enoyl-CoA hydratase / 3-hydroxybutyryl-CoA epimerase / enoyl-CoA isomerase: fadB.
trans-2-Methyl-5-isopropylhexa-2,5-dienoyl-CoA => 3-Hydroxy-2,6-dimethyl-5-methylene-heptanoyl-CoA. trans-2-Methyl-5-isopropylhexa-2,5-dienoyl-CoA + H2O <=> 3-Hydroxy-2,6-dimethyl-5-methylene-heptanoyl-CoA (R06412, EC 4.2.1.17). Catalysed by enoyl-CoA hydratase: G3341_00980; 3-hydroxyacyl-CoA dehydrogenase / enoyl-CoA hydratase / 3-hydroxybutyryl-CoA epimerase: fadJ; 3-hydroxyacyl-CoA dehydrogenase / enoyl-CoA hydratase / 3-hydroxybutyryl-CoA epimerase / enoyl-CoA isomerase: fadB.

This pathway is Pinene, camphor and geraniol degradation - Providencia vermicola.
KEGG pathway pvc00907
Class: Metabolism > Metabolism of terpenoids and polyketides
